A KEGG organism pathway
Organism: Pectobacterium atrosepticum JG10-08 (Prokaryotes > Bacteria > Enterobacteria > Pectobacterium)
Derived from the reference map by orthology, which does not show that the pathway is active here.

Reactions
* UDP-N-acetyl-alpha-D-glucosamine => UDP-N-acetyl-3-(1-carboxyvinyl)-D-glucosamine. Phosphoenolpyruvate + UDP-N-acetyl-alpha-D-glucosamine <=> UDP-N-acetyl-3-(1-carboxyvinyl)-D-glucosamine + Orthophosphate (R00660, EC 2.5.1.7). Catalysed by UDP-N-acetylglucosamine 1-carboxyvinyltransferase: EV46_01640.
* UDP-N-acetyl-3-(1-carboxyvinyl)-D-glucosamine => UDP-N-acetylmuramate. UDP-N-acetylmuramate + NAD+ <=> UDP-N-acetyl-3-(1-carboxyvinyl)-D-glucosamine + NADH + H+ (R03191, EC 1.3.1.98). Catalysed by UDP-N-acetylmuramate dehydrogenase: murB (EV46_01130).
* UDP-N-acetylmuramate => UDP-N-acetylmuramoyl-L-alanine. ATP + UDP-N-acetylmuramate + L-Alanine <=> ADP + Orthophosphate + UDP-N-acetylmuramoyl-L-alanine (R03193, EC 6.3.2.8). Catalysed by UDP-N-acetylmuramate--alanine ligase: EV46_18700.
* UDP-N-acetylmuramoyl-L-alanine => UDP-N-acetylmuramoyl-L-alanyl-D-glutamate. ATP + UDP-N-acetylmuramoyl-L-alanine + D-Glutamate <=> ADP + Orthophosphate + UDP-N-acetylmuramoyl-L-alanyl-D-glutamate (R02783, EC 6.3.2.9). Catalysed by UDP-N-acetylmuramoylalanine--D-glutamate ligase: murD (EV46_18715).
* UDP-N-acetylmuramoyl-L-alanyl-gamma-D-glutamyl-L-lysine + D-Alanyl-D-alanine => UDPMurNAc(oyl-L-Ala-D-gamma-Glu-L-Lys-D-Ala-D-Ala). ATP + UDP-N-acetylmuramoyl-L-alanyl-gamma-D-glutamyl-L-lysine + D-Alanyl-D-alanine <=> ADP + Orthophosphate + UDPMurNAc(oyl-L-Ala-D-gamma-Glu-L-Lys-D-Ala-D-Ala) (R04573, EC 6.3.2.10). Catalysed by UDP-N-acetylmuramoyl-tripeptide--D-alanyl-D-alanine ligase: murF (EV46_18725).
* UDPMurNAc(oyl-L-Ala-D-gamma-Glu-L-Lys-D-Ala-D-Ala) + di-trans,poly-cis-Undecaprenyl phosphate => MurAc(oyl-L-Ala-D-gamma-Glu-L-Lys-D-Ala-D-Ala)-diphospho-undecaprenol. UDPMurNAc(oyl-L-Ala-D-gamma-Glu-L-Lys-D-Ala-D-Ala) + di-trans,poly-cis-Undecaprenyl phosphate <=> UMP + MurAc(oyl-L-Ala-D-gamma-Glu-L-Lys-D-Ala-D-Ala)-diphospho-undecaprenol (R05629, EC 2.7.8.13). Catalysed by phospho-N-acetylmuramoyl-pentapeptide-transferase: mraY (EV46_18720).
* MurAc(oyl-L-Ala-D-gamma-Glu-L-Lys-D-Ala-D-Ala)-diphospho-undecaprenol => Undecaprenyl-diphospho-N-acetylmuramoyl-(N-acetylglucosamine)-L-alanyl-gamma-D-glutamyl-L-lysyl-D-alanyl-D-alanine. MurAc(oyl-L-Ala-D-gamma-Glu-L-Lys-D-Ala-D-Ala)-diphospho-undecaprenol + UDP-N-acetyl-alpha-D-glucosamine <=> Undecaprenyl-diphospho-N-acetylmuramoyl-(N-acetylglucosamine)-L-alanyl-gamma-D-glutamyl-L-lysyl-D-alanyl-D-alanine + UDP (R05662, EC 2.4.1.227). Catalysed by UDP-N-acetylglucosamine--N-acetylmuramyl-(pentapeptide) pyrophosphoryl-undecaprenol N-acetylglucosamine transferase: murG (EV46_18705).
* UDP-N-acetylmuramoyl-L-alanyl-D-glutamate => UDP-N-acetylmuramoyl-L-alanyl-gamma-D-glutamyl-meso-2,6-diaminopimelate. ATP + UDP-N-acetylmuramoyl-L-alanyl-D-glutamate + meso-2,6-Diaminoheptanedioate <=> ADP + Orthophosphate + UDP-N-acetylmuramoyl-L-alanyl-gamma-D-glutamyl-meso-2,6-diaminopimelate (R02788, EC 6.3.2.13). Catalysed by UDP-N-acetylmuramoyl-L-alanyl-D-glutamate--2,6-diaminopimelate ligase: murE (EV46_18730).
* UDP-N-acetylmuramoyl-L-alanyl-gamma-D-glutamyl-meso-2,6-diaminopimelate + D-Alanyl-D-alanine => UDP-N-acetylmuramoyl-L-alanyl-D-glutamyl-6-carboxy-L-lysyl-D-alanyl-D-alanine. ATP + UDP-N-acetylmuramoyl-L-alanyl-gamma-D-glutamyl-meso-2,6-diaminopimelate + D-Alanyl-D-alanine <=> ADP + Orthophosphate + UDP-N-acetylmuramoyl-L-alanyl-D-glutamyl-6-carboxy-L-lysyl-D-alanyl-D-alanine (R04617, EC 6.3.2.10). Catalysed by UDP-N-acetylmuramoyl-tripeptide--D-alanyl-D-alanine ligase: murF.
* UDP-N-acetylmuramoyl-L-alanyl-D-glutamyl-6-carboxy-L-lysyl-D-alanyl-D-alanine + di-trans,poly-cis-Undecaprenyl phosphate => Undecaprenyl-diphospho-N-acetylmuramoyl-L-alanyl-D-glutamyl-meso-2,6-diaminopimeloyl-D-alanyl-D-alanine. UDP-N-acetylmuramoyl-L-alanyl-D-glutamyl-6-carboxy-L-lysyl-D-alanyl-D-alanine + di-trans,poly-cis-Undecaprenyl phosphate <=> UMP + Undecaprenyl-diphospho-N-acetylmuramoyl-L-alanyl-D-glutamyl-meso-2,6-diaminopimeloyl-D-alanyl-D-alanine (R05630, EC 2.7.8.13). Catalysed by phospho-N-acetylmuramoyl-pentapeptide-transferase: mraY.
* Undecaprenyl-diphospho-N-acetylmuramoyl-L-alanyl-D-glutamyl-meso-2,6-diaminopimeloyl-D-alanyl-D-alanine => Undecaprenyl-diphospho-N-acetylmuramoyl-(N-acetylglucosamine)-L-alanyl-D-glutamyl-meso-2,6-diaminopimeloyl-D-alanyl-D-alanine. Undecaprenyl-diphospho-N-acetylmuramoyl-L-alanyl-D-glutamyl-meso-2,6-diaminopimeloyl-D-alanyl-D-alanine + UDP-N-acetyl-alpha-D-glucosamine <=> Undecaprenyl-diphospho-N-acetylmuramoyl-(N-acetylglucosamine)-L-alanyl-D-glutamyl-meso-2,6-diaminopimeloyl-D-alanyl-D-alanine + UDP (R05032, EC 2.4.1.227). Catalysed by UDP-N-acetylglucosamine--N-acetylmuramyl-(pentapeptide) pyrophosphoryl-undecaprenol N-acetylglucosamine transferase: murG.
* UDP-N-acetyl-3-(1-carboxyvinyl)-D-glucosamine => UDP-N-acetylmuramate. UDP-N-acetylmuramate + NADP+ <=> UDP-N-acetyl-3-(1-carboxyvinyl)-D-glucosamine + NADPH + H+ (R03192, EC 1.3.1.98). Catalysed by UDP-N-acetylmuramate dehydrogenase: murB.
* D-Alanine <=> D-Alanyl-D-alanine. ATP + 2 D-Alanine <=> ADP + Orthophosphate + D-Alanyl-D-alanine (R01150, EC 6.3.2.4). Catalysed by D-alanine-D-alanine ligase: ddl (EV46_18695).
* trans,trans-Farnesyl diphosphate => di-trans,poly-cis-Undecaprenyl diphosphate. trans,trans-Farnesyl diphosphate + 8 Isopentenyl diphosphate <=> di-trans,poly-cis-Undecaprenyl diphosphate + 8 Diphosphate (R06447, EC 2.5.1.31). Catalysed by undecaprenyl diphosphate synthase: EV46_05300.
* di-trans,poly-cis-Undecaprenyl diphosphate => di-trans,poly-cis-Undecaprenyl phosphate. di-trans,poly-cis-Undecaprenyl diphosphate + H2O <=> di-trans,poly-cis-Undecaprenyl phosphate + Orthophosphate (R05627, EC 3.6.1.27). Catalysed by undecaprenyl-diphosphatase: EV46_17810.

Other genes on the map
* mtgA (EV46_01715): peptidoglycan transglycosylase [K03814; EC 2.4.99.28]
* mrcA (EV46_20400): penicillin-binding protein 1A [K05366; EC 2.4.99.28, 3.4.16.4]
* mrcB (EV46_16455): bifunctional glycosyl transferase/transpeptidase [K05365; EC 2.4.99.28, 3.4.16.4]
* EV46_18710: cell division protein FtsW [K03588; EC 2.4.99.28]
* EV46_06550: cell wall shape-determining protein [K05837; EC 2.4.99.28]
* EV46_06555: penicillin-binding protein 2 [K05515; EC 3.4.16.4]
* EV46_18735: cell division protein FtsI [K03587; EC 3.4.16.4]
* EV46_06540: D-alanyl-D-alanine carboxypeptidase [K07258; EC 3.4.16.4]
* EV46_13105: D-alanyl-D-alanine carboxypeptidase [K07258; EC 3.4.16.4]
* EV46_02995: D-alanyl-D-alanine carboxypeptidase [K07259; EC 3.4.16.4, 3.4.21.-]

Compounds on the reference map, across all species
UDP-N-acetyl-alpha-D-glucosamine; D-Alanine; trans,trans-Farnesyl diphosphate; UDP-N-acetylmuramoyl-L-alanyl-D-glutamate; D-Alanyl-D-alanine; UDP-N-acetylmuramate; UDP-N-acetylmuramoyl-L-alanine; di-trans,poly-cis-Undecaprenyl diphosphate; UDP-N-acetyl-3-(1-carboxyvinyl)-D-glucosamine; UDPMurNAc(oyl-L-Ala-D-gamma-Glu-L-Lys-D-Ala-D-Ala); MurAc(oyl-L-Ala-D-gamma-Glu-L-Lys-D-Ala-D-Ala)-diphospho-undecaprenol; UDP-N-acetylmuramoyl-L-alanyl-gamma-D-glutamyl-meso-2,6-diaminopimelate; UDP-N-acetylmuramoyl-L-alanyl-D-glutamyl-6-carboxy-L-lysyl-D-alanyl-D-alanine; UDP-N-acetylmuramoyl-L-alanyl-gamma-D-glutamyl-L-lysine; Undecaprenyl-diphospho-N-acetylmuramoyl-(N-acetylglucosamine)-L-alanyl-gamma-D-glutamyl-L-lysyl-D-alanyl-D-alanine; Undecaprenyl-diphospho-N-acetylmuramoyl-(N-acetylglucosamine)-L-alanyl-D-isoglutaminyl-L-lysyl-D-alanyl-D-alanine; Undecaprenyl-diphospho-N-acetylmuramoyl-(N-acetylglucosamine)-L-alanyl-D-isoglutaminyl-L-lysyl-(glycyl)5-D-alanyl-D-alanine; Crosslinked peptidoglycan; Undecaprenyl-diphospho-N-acetylmuramoyl-L-alanyl-D-glutamyl-meso-2,6-diaminopimeloyl-D-alanyl-D-alanine; Undecaprenyl-diphospho-N-acetylmuramoyl-(N-acetylglucosamine)-L-alanyl-D-glutamyl-meso-2,6-diaminopimeloyl-D-alanyl-D-alanine; Undecaprenyl-diphospho-N-acetylmuramoyl-(N-acetylglucosamine)-L-alanyl-D-isoglutaminyl-L-lysyl-(glycyl)-D-alanyl-D-alanine; Undecaprenyl-diphospho-N-acetylmuramoyl-(N-acetylglucosamine)-L-alanyl-D-isoglutaminyl-L-lysyl-(glycyl)3-D-alanyl-D-alanine; Undecaprenyl-diphospho-N-acetylmuramoyl-(N-acetylglucosamine)-L-alanyl-gamma-D-glutamyl-L-lysyl-(L-alanyl-L-alanyl)-D-alanyl-D-alanine; Undecaprenyl-diphospho-N-acetylmuramoyl-(N-acetylglucosamine)-L-alanyl-gamma-D-glutamyl-L-lysyl-(L-alanyl)-D-alanyl-D-alanine; di-trans,poly-cis-Undecaprenyl phosphate; di-trans,poly-cis-Undecaprenol; UDP-N-acetyl-alpha-D-muramoyl-L-alanyl-L-glutamate

The pathway described above: Peptidoglycan biosynthesis - Pectobacterium atrosepticum JG10-08
KEGG pathway patr00550
Class: Metabolism > Glycan biosynthesis and metabolism

Peptidoglycan is a macromolecule made of long aminosugar strands cross-linked by short peptides. It forms the cell wall in bacteria surrounding the cytoplasmic membrane. The glycan strands are typically comprised of repeating N-acetylglucosamine (GlcNAc) and N-acetylmuramic acid (MurNAc) disaccharides. Each MurNAc is linked to a peptide of three to five amino acid residues. Disaccharide subunits are first assembled on the cytoplasmic side of the bacterial membrane on a polyisoprenoid anchor (lipid I and II). Polymerization of disaccharide subunits by transglycosylases and cross-linking of glycan strands by transpeptidases occur on the other side of the membrane. Bacterial cell wall biosynthesis inhibitors form a major class of antibiotics.

Related pathways
* D-Amino acid metabolism; Amino sugar and nucleotide sugar metabolism; Terpenoid backbone biosynthesis
